L-phenylalanine biosynthesis in Lonepinella koalarum

Class: Amino-acid biosynthesis. Proteins placed by automatic annotation (unreviewed entries).

Sub-pathway: phenylpyruvate from prephenate
Step 1 of 1: prephenate dehydratase (EC 4.2.1.51); chorismate mutase (EC 5.4.99.5). Genes: EV692_1101 (A0A4R1KZ09)
  prephenate + H(+) = 3-phenylpyruvate + CO2 + H2O [RHEA:21648]
  chorismate = prephenate [RHEA:13897]
